Organism: Thiomicrorhabdus indica 13-15A, genome GCF_004293625.1 (Gammaproteobacteria); 12 of 15 orthologous groups of one pathway present.

- AccA, Acetyl-CoA carboxylase alpha subunit (COG0825; EC 6.4.1.2): D9T12_RS06500 (WP_130537411.1, 317 aa)
  hydrogencarbonate + acetyl-CoA + ATP = malonyl-CoA + ADP + phosphate + H(+)
- AccB, Biotin carboxyl carrier protein (COG0511): D9T12_RS02825 (WP_130536755.1, 154 aa)
- AccC, Biotin carboxylase (COG0439; EC 6.3.4.14): D9T12_RS02820 (WP_130536754.1, 450 aa)
  N(6)-biotinyl-L-lysyl-[protein] + hydrogencarbonate + ATP = N(6)-carboxybiotinyl-L-lysyl-[protein] + ADP + phosphate + H(+)
- AccD, Acetyl-CoA carboxylase beta subunit (COG0777; EC 6.4.1.2): D9T12_RS04605 (WP_130537076.1, 284 aa)
  hydrogencarbonate + acetyl-CoA + ATP = malonyl-CoA + ADP + phosphate + H(+)
- FabD, Malonyl CoA-acyl carrier protein transacylase (COG0331; EC 2.3.1.39): D9T12_RS07750 (WP_130537635.1, 307 aa)
  holo-[ACP] + malonyl-CoA = malonyl-[ACP] + CoA
- FabH, 3-oxoacyl-[acyl-carrier-protein] synthase III (COG0332; EC 2.3.1.41;EC 2.3.1.180): D9T12_RS07755 (WP_130537636.1, 325 aa)
  a fatty acyl-[ACP] + malonyl-[ACP] + H(+) = a 3-oxoacyl-[ACP] + holo-[ACP] + CO2; malonyl-[ACP] + acetyl-CoA + H(+) = 3-oxobutanoyl-[ACP] + CO2 + CoA
- FabG, 3-oxoacyl-[acyl-carrier-protein] reductase (COG1028; EC 1.1.1.100): D9T12_RS03745 (WP_130536920.1, 259 aa), D9T12_RS06075 (WP_130537335.1, 235 aa), D9T12_RS07745 (WP_130537634.1, 246 aa), D9T12_RS10470 (WP_130538120.1, 238 aa)
  a (3R)-hydroxyacyl-[ACP] + NADP(+) = a 3-oxoacyl-[ACP] + NADPH + H(+)
- FabA, 3-hydroxymyristoyl/3-hydroxydecanoyl-[acyl carrier protein] dehydratase (COG0764; EC 4.2.1.59): D9T12_RS06600 (WP_130537428.1, 144 aa), D9T12_RS10920 (WP_130538205.1, 171 aa)
  a (3R)-hydroxyacyl-[ACP] = a (2E)-enoyl-[ACP] + H2O
- FabI, Enoyl-[acyl-carrier-protein] reductase (COG0623; EC 1.3.1.9): D9T12_RS06050 (WP_130537332.1, 258 aa)
  a 2,3-saturated acyl-[ACP] + NAD(+) = a (2E)-enoyl-[ACP] + NADH + H(+)
- FabB, 3-oxoacyl-[acyl-carrier-protein] synthase (COG0304; EC 2.3.1.41): D9T12_RS07735 (WP_130537632.1, 412 aa), D9T12_RS10915 (WP_130538204.1, 406 aa)
  a fatty acyl-[ACP] + malonyl-[ACP] + H(+) = a 3-oxoacyl-[ACP] + holo-[ACP] + CO2
- CaiA, Acyl-CoA dehydrogenase (COG1960; EC 1.3.99.-): D9T12_RS11825 (WP_130538364.1, 364 aa)
- AcpP, Acyl carrier protein (COG0236): D9T12_RS07740 (WP_130537633.1, 77 aa)
Not found in this genome: PaaJ (COG0183), FadB (COG1250), CaiD (COG1024)

Pathway or system: Fatty acids biosynthesis.
